Organism: Hirondellea gigas. Proteins placed by automatic annotation (unreviewed entries).

Member: glycine hydroxymethyltransferase (EC 2.1.2.1). Genes: A0A2P2HYT9, A0A2P2ICF8, A0A6A7FSW6, A0A6A7FV88, A0A6A7G3T1, A0A6A7G551
  (6R)-5,10-methylene-5,6,7,8-tetrahydrofolate + glycine + H2O = (6S)-5,6,7,8-tetrahydrofolate + L-serine [RHEA:15481]
Member: methylenetetrahydrofolate dehydrogenase (NADP(+)) (EC 1.5.1.5); formate--tetrahydrofolate ligase (EC 6.3.4.3). Genes: A0A6A7G0W7, A0A6A7G194
  (6R)-5,10-methylene-5,6,7,8-tetrahydrofolate + NADP(+) = (6R)-5,10-methenyltetrahydrofolate + NADPH [RHEA:22812]
  (6S)-5,6,7,8-tetrahydrofolate + formate + ATP = (6R)-10-formyltetrahydrofolate + ADP + phosphate [RHEA:20221]
Member: methenyltetrahydrofolate cyclohydrolase (EC 3.5.4.9); formate--tetrahydrofolate ligase (EC 6.3.4.3). Genes: A0A2P2HZW4
  (6R)-5,10-methenyltetrahydrofolate + H2O = (6R)-10-formyltetrahydrofolate + H(+) [RHEA:23700]
  (6S)-5,6,7,8-tetrahydrofolate + formate + ATP = (6R)-10-formyltetrahydrofolate + ADP + phosphate [RHEA:20221]
Other members. Genes: A0A2P2I0A7, A0A2P2IG69, A0A6A7FQQ9, A0A6A7GB72, A0A6A7GD33

Pathway: tetrahydrofolate interconversion (one-carbon metabolism) in Hirondellea gigas.
